Organism: Chimaeribacter arupi DSM 115072, genome GCF_030582835.1 (Gammaproteobacteria); 14 of 27 orthologous groups of one pathway present.

- GspC, Type II secretion system/type IV pili GspC/PulC/PilP protein, contains PDZ domain (COG3031): P0E69_RS01395 (WP_304482709.1, 276 aa)
- GspD, Type II/type III secretion systems/type IV pilus secretin GspD/PulD/PilQ/YscC/InvG/EscC/HrcC,GspD/ SctC family (COG1450): P0E69_RS01390 (WP_241506188.1, 646 aa)
- GspE, Type II secretion system/type IV pilus assembly ATPase GspE/PulE/PilB (COG2804): P0E69_RS01385 (WP_241506187.1, 505 aa), P0E69_RS16535 (WP_241521456.1, 477 aa)
- GspF, Type II secretion system/type IV pilus membrane platform protein GspF/PulF/PilC (COG1459): P0E69_RS01380 (WP_072933489.1, 403 aa), P0E69_RS16540 (WP_304482365.1, 401 aa)
- GspL, Type II secretion system/type IV pilus alignment protein GspL/PulL/PilM (COG4972): P0E69_RS01135 (WP_304482670.1, 276 aa)
- GspM, Type II secretion system/type IV pilus alignment protein GspM/PulM/PilN (COG3166): P0E69_RS01140 (WP_212588858.1, 226 aa)
- GspO, Type II secretion system/type IV prepilin peptidase GspO/PulO/PilD (COG1989): P0E69_RS01340 (WP_072933505.1, 264 aa)
- GspO, Type II secretion system/type IV prepilin peptidase GspO/PulO/PilD (COG2165): P0E69_RS01365 (WP_304482703.1, 128 aa), P0E69_RS01370 (WP_304482705.1, 173 aa), P0E69_RS01375 (WP_101829264.1, 147 aa), P0E69_RS04110 (WP_304482946.1, 153 aa), P0E69_RS04125 (WP_304482951.1, 110 aa), P0E69_RS22920 (WP_053232826.1, 180 aa)
- GspS, Type II secretion system pilotin GspS/PulS/OutS/YacC (COG6002): P0E69_RS16460 (WP_072929109.1, 115 aa)
- ComE, Type II secretion system/DNA uptake membrane channel ComE/HofQ (COG4796): P0E69_RS01155 (WP_304483662.1, 409 aa)
- PulJ, Type II secretion system protein PulJ/XcpW (COG4795): P0E69_RS01360 (WP_101836119.1, 244 aa), P0E69_RS04115 (WP_304482948.1, 195 aa)
- PilA, Type IV pilus major pilin PilA (COG4969): P0E69_RS16530 (WP_101834047.1, 145 aa)
- PilF, Type IV pilus assembly pilotin PilF, contains TPR repeats (COG3063): P0E69_RS04985 (WP_304483019.1, 257 aa)
- PilT, Type IV pilus retraction ATPase PilT/PilU (COG2805): P0E69_RS03645 (WP_304482903.1, 333 aa)
Not found in this genome: EpsS (COG6003), FimT (COG4970), GspN (COG6001), PilO (COG3167), FimV (COG3170), PilE (COG4968), PilJ (COG6004), PilV (COG4967), PilW (COG4966), PilX (COG4726), PilY1 (COG3419), PilX2 (COG6006), PilY2 (COG6005)

Pathway or system: Type II secretion/Type IV pili.
